MapMan bin: Protein modification > phosphorylation > CAMK protein kinase superfamily
Species: Panicum hallii
Database: MapMan bin assignment (PLAZA 5.0)
Identifier: 18.4.5
Parent bin: Protein modification > phosphorylation
Child terms with annotated genes: Protein modification > phosphorylation > CAMK protein kinase superfamily > SNF1-related SnRK1 kinase complex (13); Protein modification > phosphorylation > CAMK protein kinase superfamily > SNF1-related protein kinase (SnRK2) (12); Protein modification > phosphorylation > CAMK protein kinase superfamily > SNF1-related protein kinase (SnRK3) (27); Protein modification > phosphorylation > CAMK protein kinase superfamily > protein kinase (CDPK) (29); Protein modification > phosphorylation > CAMK protein kinase superfamily > protein kinase (CRK) (4); Protein modification > phosphorylation > CAMK protein kinase superfamily > protein kinase (PEPRK) (3); Protein modification > phosphorylation > CAMK protein kinase superfamily > PEP carboxylase kinase (PPCK) (2); Protein modification > phosphorylation > CAMK protein kinase superfamily > protein kinase (CCaMK) (1); Protein modification > phosphorylation > CAMK protein kinase superfamily > protein kinase (GRIK) (1)

Protein modification > phosphorylation > CAMK protein kinase superfamily > SNF1-related SnRK1 kinase complex (13):
Pahal.2G494300, Pahal.3G149200, Pahal.3G203400, Pahal.3G232800, Pahal.5G039600, Pahal.5G172600, Pahal.5G233400, Pahal.5G265400, Pahal.7G119900, Pahal.7G132900, Pahal.9G004500, Pahal.9G486100, Pahal.9G504100

Protein modification > phosphorylation > CAMK protein kinase superfamily > SNF1-related protein kinase (SnRK2) (12):
Pahal.1G263300 Pahal.2G451100 Pahal.3G268700 Pahal.3G479200 Pahal.5G075700 Pahal.7G151500 Pahal.7G349000 Pahal.8G216700 Pahal.9G075900 Pahal.9G166800 Pahal.9G380900 Pahal.9G443100

Protein modification > phosphorylation > CAMK protein kinase superfamily > SNF1-related protein kinase (SnRK3) (27):
- Pahal.1G044900
- Pahal.2G025900
- Pahal.2G266500
- Pahal.2G461600
- Pahal.2G488300
- Pahal.2G494700
- Pahal.3G006700
- Pahal.3G018200
- Pahal.3G109800
- Pahal.3G220600
- Pahal.3G241500
- Pahal.3G348200
- Pahal.4G088500
- Pahal.4G118700
- Pahal.5G109100
- Pahal.5G151600
- Pahal.5G151800
- Pahal.5G294100
- Pahal.5G402000
- Pahal.5G515700
- Pahal.5G515900
- Pahal.6G216600
- Pahal.8G007500
- Pahal.8G020100
- Pahal.9G474200
- Pahal.9G485800
- Pahal.9G623400

Protein modification > phosphorylation > CAMK protein kinase superfamily > protein kinase (CDPK) (29):
- Pahal.1G461100
- Pahal.5G239200
- Pahal.8G020900
- Pahal.8G045400
- Pahal.2G032700
- Pahal.3G245900
- Pahal.3G232400
- Pahal.1G351300
- Pahal.5G103300
- Pahal.9G401500
- Pahal.7G267000
- Pahal.3G430000
- Pahal.9G131800
- Pahal.2G329800
- Pahal.3G044000
- Pahal.3G062200
- Pahal.2G105100
- Pahal.6G288100
- Pahal.9G040800
- Pahal.1G021800
- Pahal.2G388100
- Pahal.9G059000
- Pahal.3G161300
- Pahal.7G252100
- Pahal.3G019000
- Pahal.9G058700
- Pahal.9G621000
- Pahal.2G415400
- Pahal.5G119100

Protein modification > phosphorylation > CAMK protein kinase superfamily > protein kinase (CRK) (4):
Pahal.2G449400, Pahal.2G465100, Pahal.4G015800, Pahal.9G190900

Protein modification > phosphorylation > CAMK protein kinase superfamily > protein kinase (PEPRK) (3):
- Pahal.2G295500
- Pahal.4G344700
- Pahal.6G239200

Protein modification > phosphorylation > CAMK protein kinase superfamily > PEP carboxylase kinase (PPCK) (2):
Pahal.1G439000 Pahal.7G221000

Protein modification > phosphorylation > CAMK protein kinase superfamily > protein kinase (CCaMK) (1):
Pahal.3G234200

Protein modification > phosphorylation > CAMK protein kinase superfamily > protein kinase (GRIK) (1):
Pahal.9G117400
